A KEGG organism pathway
Organism: Virgibacillus phasianinus (Prokaryotes > Bacteria > Bacilli > Virgibacillus)
The steps and any description are KEGG's general ones. This genome's genes are matched to them by orthology.

[Reactions]
* L-Selenocysteine => L-Alanine + Hydrogen selenide. L-Selenocysteine + Reduced acceptor <=> Hydrogen selenide + L-Alanine + Acceptor (R03599, EC 4.4.1.16). Catalysed by cysteine desulfurase / selenocysteine lyase: CFK37_12005, CFK37_06200.
* Hydrogen selenide => Selenophosphoric acid. ATP + Hydrogen selenide + H2O <=> AMP + Selenophosphoric acid + Orthophosphate (R03595, EC 2.7.9.3). Catalysed by selenide, water dikinase: selD (CFK37_04635).
* Selenate => Adenylyl selenate. ATP + Selenate <=> Diphosphate + Adenylyl selenate (R04929, EC 2.7.7.4). Catalysed by sulfate adenylyltransferase: sat (CFK37_02080), sat (CFK37_08360).
* L-Selenocysteine => L-Selenocystathionine. O-Phosphorylhomoserine + L-Selenocysteine <=> L-Selenocystathionine + Orthophosphate (R04944, EC 2.5.1.48). Catalysed by cystathionine gamma-synthase: CFK37_04885.
* L-Selenocystathionine => Selenohomocysteine. L-Selenocystathionine + H2O <=> Selenohomocysteine + Ammonia + Pyruvate (R04941, EC 4.4.1.13). Catalysed by cysteine-S-conjugate beta-lyase: CFK37_04890; cysteine-S-conjugate beta-lyase: CFK37_12330.
* Selenohomocysteine => L-Selenomethionine. Selenohomocysteine + 5-Methyltetrahydropteroyltri-L-glutamate <=> L-Selenomethionine + Tetrahydropteroyltri-L-glutamate (R09365, EC 2.1.1.13, 2.1.1.14). Catalysed by 5-methyltetrahydropteroyltriglutamate--homocysteine methyltransferase: metE (CFK37_08345); methionine synthase / methylenetetrahydrofolate reductase (NADH): CFK37_08335.
* L-Selenomethionine => Methaneselenol. L-Selenomethionine + H2O <=> Methaneselenol + Ammonia + 2-Oxobutanoate (R04770, EC 4.4.1.11). Catalysed by methionine-gamma-lyase: CFK37_07415.
* L-Selenomethionine => Selenomethionyl-tRNA(Met). ATP + L-Selenomethionine + tRNA(Met) <=> AMP + Diphosphate + Selenomethionyl-tRNA(Met) (R04773, EC 6.1.1.10). Catalysed by methionyl-tRNA synthetase: CFK37_05915.
* L-Selenocysteine => L-Selenocystathionine. O-Succinyl-L-homoserine + L-Selenocysteine <=> L-Selenocystathionine + Succinate (R04946, EC 2.5.1.48). Catalysed by cystathionine gamma-synthase: CFK37_04885.
* Selenite => Hydrogen selenide. Hydrogen selenide + 3 NADP+ + 3 H2O <=> Selenite + 3 NADPH + 5 H+ (R03596, EC 1.8.1.9). Catalysed by thioredoxin reductase (NADPH): trxB (CFK37_11615).
* Methylselenic acid => Methaneselenol. 2 NADPH + 2 H+ + Methylselenic acid <=> 2 NADP+ + 2 H2O + Methaneselenol (R09372, EC 1.8.1.9). Catalysed by thioredoxin reductase (NADPH): trxB.

The pathway described above: Selenocompound metabolism - Virgibacillus phasianinus
KEGG pathway vil00450
Class: Metabolism > Metabolism of other amino acids
